Pathway: Thiamine metabolism - Pseudomonas knackmussii
KEGG pathway pkc00730
Organism: Pseudomonas knackmussii (Prokaryotes > Bacteria > other Gammaproteobacteria > Pseudomonas)
The steps and any description are KEGG's general ones. This genome's genes are matched to them by orthology.
Class: Metabolism > Metabolism of cofactors and vitamins

Thiamine salvage pathway, HMP/HET => TMP (module M00899, complete in this genome)
(1) 5-(2-Hydroxyethyl)-4-methylthiazole => 4-Methyl-5-(2-phosphooxyethyl)thiazole. ATP + 5-(2-Hydroxyethyl)-4-methylthiazole <=> ADP + 4-Methyl-5-(2-phosphooxyethyl)thiazole (R04448, EC 2.7.1.50). Catalysed by hydroxyethylthiazole kinase: thiM (PKB_2589).
(2) New starting compound: 4-Amino-5-hydroxymethyl-2-methylpyrimidine => 4-Amino-2-methyl-5-(phosphooxymethyl)pyrimidine. ATP + 4-Amino-5-hydroxymethyl-2-methylpyrimidine <=> ADP + 4-Amino-2-methyl-5-(phosphooxymethyl)pyrimidine (R03471, EC 2.7.1.49). Catalysed by hydroxymethylpyrimidine/phosphomethylpyrimidine kinase: PKB_0737.
(3) 4-Amino-2-methyl-5-(phosphooxymethyl)pyrimidine => 4-Amino-5-hydroxymethyl-2-methylpyrimidine diphosphate. ATP + 4-Amino-2-methyl-5-(phosphooxymethyl)pyrimidine <=> ADP + 4-Amino-5-hydroxymethyl-2-methylpyrimidine diphosphate (R04509, EC 2.7.4.7). Catalysed by hydroxymethylpyrimidine/phosphomethylpyrimidine kinase: PKB_0737.
(4) 4-Amino-5-hydroxymethyl-2-methylpyrimidine diphosphate + 4-Methyl-5-(2-phosphooxyethyl)thiazole => Thiamin monophosphate. 4-Amino-5-hydroxymethyl-2-methylpyrimidine diphosphate + 4-Methyl-5-(2-phosphooxyethyl)thiazole <=> Diphosphate + Thiamin monophosphate (R03223, EC 2.5.1.3). Catalysed by thiamine-phosphate pyrophosphorylase: thiE (PKB_0736).

Thiamine biosynthesis, prokaryotes, AIR (+ DXP/glycine) => TMP/TPP (module M00895, partly present)
(1) Sulfur-carrier protein => Adenylyl-[sulfur-carrier protein]. Reaction R07459. No gene is listed for this step.
(2) Adenylyl-[sulfur-carrier protein] => Thiocarboxy-[sulfur-carrier protein]. [Enzyme]-S-sulfanylcysteine + Adenylyl-[sulfur-carrier protein] + Reduced acceptor <=> AMP + Thiocarboxy-[sulfur-carrier protein] + [Enzyme]-cysteine + Acceptor (R07461, EC 2.8.1.4). Catalysed by tRNA uracil 4-sulfurtransferase: thiI (PKB_5410).
(3) New starting compound: Glycine => Iminoglycine. Glycine + Oxygen <=> Iminoglycine + Hydrogen peroxide (R07463, EC 1.4.3.19). Catalysed by glycine oxidase: PKB_4788.
(4) 1-Deoxy-D-xylulose 5-phosphate + Iminoglycine + Thiocarboxy-[sulfur-carrier protein] => 2-[(2R,5Z)-2-Carboxy-4-methylthiazol-5(2H)-ylidene]ethyl phosphate. 1-Deoxy-D-xylulose 5-phosphate + Iminoglycine + Thiocarboxy-[sulfur-carrier protein] <=> 2-[(2R,5Z)-2-Carboxy-4-methylthiazol-5(2H)-ylidene]ethyl phosphate + Sulfur-carrier protein + 2 H2O (R10247, EC 2.8.1.10). Catalysed by thiazole synthase: thiG (PKB_0400).
(5) 2-[(2R,5Z)-2-Carboxy-4-methylthiazol-5(2H)-ylidene]ethyl phosphate => 2-(2-Carboxy-4-methylthiazol-5-yl)ethyl phosphate. Reaction R09977. No gene is listed for this step.
(6) New starting compound: Aminoimidazole ribotide => 4-Amino-2-methyl-5-(phosphooxymethyl)pyrimidine. Aminoimidazole ribotide + S-Adenosyl-L-methionine <=> 4-Amino-2-methyl-5-(phosphooxymethyl)pyrimidine + 5'-Deoxyadenosine + L-Methionine + Formate + CO (R03472, EC 4.1.99.17). Catalysed by phosphomethylpyrimidine synthase: thiC (PKB_5287).
(7) 4-Amino-2-methyl-5-(phosphooxymethyl)pyrimidine => 4-Amino-5-hydroxymethyl-2-methylpyrimidine diphosphate. Reaction R04509 (PKB_0737), as in step 3 of module M00899.
(8) 4-Amino-5-hydroxymethyl-2-methylpyrimidine diphosphate + 2-(2-Carboxy-4-methylthiazol-5-yl)ethyl phosphate => Thiamin monophosphate. 4-Amino-5-hydroxymethyl-2-methylpyrimidine diphosphate + 2-(2-Carboxy-4-methylthiazol-5-yl)ethyl phosphate <=> Thiamin monophosphate + Diphosphate + CO2 (R10712, EC 2.5.1.3). Catalysed by thiamine-phosphate pyrophosphorylase: thiE.
(9) Thiamin monophosphate => Thiamin diphosphate. ATP + Thiamin monophosphate <=> ADP + Thiamin diphosphate (R00617, EC 2.7.4.16). Catalysed by thiamine-monophosphate kinase: thiL (PKB_0694).

Further reactions
  Thiamin monophosphate => Thiamine. Thiamin monophosphate + H2O <=> Thiamine + Orthophosphate (R02135, EC 3.1.3.100). Catalysed by ribosome biogenesis GTPase / thiamine phosphate phosphatase: rsgA (PKB_5264).
  Thiamin diphosphate => Thiamin monophosphate. Thiamin diphosphate + H2O <=> Thiamin monophosphate + Orthophosphate (R00615, EC 3.6.1.-). Catalysed by ribosome biogenesis GTPase / thiamine phosphate phosphatase: rsgA.
  Thiamin diphosphate => Thiamin triphosphate. Thiamin diphosphate + ADP <=> Thiamin triphosphate + AMP (R11319, EC 2.7.4.3). Catalysed by adenylate kinase: adk (PKB_1167).
  D-Glyceraldehyde 3-phosphate + Pyruvate => 1-Deoxy-D-xylulose 5-phosphate. Pyruvate + D-Glyceraldehyde 3-phosphate <=> 1-Deoxy-D-xylulose 5-phosphate + CO2 (R05636, EC 2.2.1.7). Catalysed by 1-deoxy-D-xylulose-5-phosphate synthase: dxs (PKB_0834).
  [Enzyme]-cysteine + L-Cysteine => [Enzyme]-S-sulfanylcysteine. [Enzyme]-cysteine + L-Cysteine <=> [Enzyme]-S-sulfanylcysteine + L-Alanine (R07460, EC 2.8.1.7). Catalysed by cysteine desulfurase: iscS (PKB_1038).

Modules complete in this genome
  Thiamine salvage pathway, HMP/HET => TMP (M00899)
